# Linoleic acid metabolism - Apteryx rowi (Okarito brown kiwi)
KEGG pathway arow00591
Organism: Apteryx rowi (Okarito brown kiwi) (Eukaryotes > Animals > Birds > Palaeognathae)
Genes are placed on KEGG's reference pathway by orthology. The organism may not use every step.
Class: Metabolism > Lipid metabolism

## Reactions
  Phosphatidylcholine => Linoleate. Phosphatidylcholine + H2O <=> 1-Acyl-sn-glycero-3-phosphocholine + Linoleate (R07064, EC 3.1.1.4). Catalysed by secretory phospholipase A2: PLA2G12B (112969804), PLA2G10 (112964148), PLA2G1B (112970655), PLA2G12A (112972465), 112966863, 112966864, 112966865, 112974031; phospholipase B1, membrane-associated: PLB1 (112962904); cytosolic phospholipase A2: 112964020, 112964026, 112964030, 112964031, 112964046, 112964047, 112964048, 112964049, 112964063, PLA2G4A (112964574); calcium-independent phospholipase A2: PLA2G6 (112969341).
  Linoleate => 9(10)-EpOME. Linoleate + Oxygen + NADPH + H+ <=> 9(10)-EpOME + NADP+ + H2O (R07055, EC 1.14.14.1). Catalysed by cytochrome P450 family 2 subfamily C: 112970877, 112961017; cytochrome P450 family 2 subfamily J: 112976566, 112967651; cytochrome P450 family 3 subfamily A: 112974281, 112974330.
  Linoleate => 12(13)-EpOME. Linoleate + Oxygen + NADPH + H+ <=> 12(13)-EpOME + NADP+ + H2O (R07056, EC 1.14.14.1). Catalysed by cytochrome P450 family 2 subfamily C: 112970877, 112961017; cytochrome P450 family 2 subfamily J: 112976566, 112967651; cytochrome P450 family 3 subfamily A: 112974281, 112974330.
